Phosphatidylglycerol biosynthesis in Inquilinus limosus

Class: Phospholipid metabolism. Proteins placed by automatic annotation (unreviewed entries).

Sub-pathway: phosphatidylglycerol from CDP-diacylglycerol
Step 2 of 2: phosphatidylglycerophosphatase (EC 3.1.3.27). Genes: BWR60_05080 (A0A211ZSW8)
  a 1,2-diacyl-sn-glycero-3-phospho-(1'-sn-glycero-3'-phosphate) + H2O = a 1,2-diacyl-sn-glycero-3-phospho-(1'-sn-glycerol) + phosphate [RHEA:33751]
